CDHR5: predicted functional interactions
Reactome functional interaction network. Organism: Homo sapiens.

- CDHR5 has a predicted functional interaction (classifier score) with CDHR2 (0.95).